Glycerol degradation via glycerol kinase pathway in Paracoccus gahaiensis

Class: Polyol metabolism. Proteins placed by automatic annotation (unreviewed entries).

Sub-pathway: sn-glycerol 3-phosphate from glycerol
Step 1 of 1: glycerol kinase (EC 2.7.1.30). Genes: glpK (FA743_10070, A0A4V5MWL6)
  glycerol + ATP = sn-glycerol 3-phosphate + ADP + H(+) [RHEA:21644]
